Pathway: Teichoic acid biosynthesis - Luteibacter rhizovicinus DSM 16549
KEGG pathway lrz00552
Organism: Luteibacter rhizovicinus DSM 16549 (Prokaryotes > Bacteria > other Gammaproteobacteria > Luteibacter)
Genes are placed on KEGG's reference pathway by orthology. The organism may not use every step.
Class: Metabolism > Glycan biosynthesis and metabolism

## Reactions
- di-trans,poly-cis-Undecaprenyl diphosphate => di-trans,poly-cis-Undecaprenyl phosphate. di-trans,poly-cis-Undecaprenyl diphosphate + H2O <=> di-trans,poly-cis-Undecaprenyl phosphate + Orthophosphate (R05627, EC 3.6.1.27). Catalysed by undecaprenyl-diphosphatase: BJI69_06610; undecaprenyl-diphosphatase: BJI69_15460.
- UDP-D-glucose + 1,2-Diacyl-sn-glycerol => beta-Glc-DAG. UDP-D-glucose + 1,2-Diacyl-sn-glycerol <=> UDP + beta-Glc-DAG (R12898, EC 2.4.1.315). Catalysed by processive 1,2-diacylglycerol beta-glucosyltransferase: BJI69_00355.
- UDP-D-glucose + beta-Glc-DAG => Glc2-DAG. UDP-D-glucose + beta-Glc-DAG <=> UDP + Glc2-DAG (R12899, EC 2.4.1.315). Catalysed by processive 1,2-diacylglycerol beta-glucosyltransferase: BJI69_00355.
